Organism: Aestuariispira insulae. Proteins placed by automatic annotation (unreviewed entries).

Other members. Genes: DFP90_103305 (A0A3D9HPR5)

Pathway: S-adenosyl-L-methionine biosynthesis (amino-acid biosynthesis) in Aestuariispira insulae.
